Gut microbiome atlas model msp_1391: Tyrosine metabolism
Organism: unclassified Phascolarctobacterium (metagenomic species pangenome msp_1391)
5 reactions.
The model file names no subsystems; reactions are grouped by the subsystem or pathway that their identifiers have in BiGG, VMH, KEGG or MetaCyc, so a group may be only a fragment of its pathway.

reaction | equation | compartment | EC | gene rule | PMID
rxn00801: 3-Fumarylpyruvate acylhydrolase | H2O + 3-Fumarylpyruvate → Pyruvate + H+ + Fumarate | cytosol | 3.7.1.5 | - | -
rxn03040: 5-Carboxymethyl-2-hydroxymuconate | 5-Carboxymethyl-2-hydroxymuconate → 5-Carboxy-2-oxohept-3-enedioate | cytosol | 5.3.3.10 | - | -
rxn03041: 5-Oxopent-3-ene-1,2,5-tricarboxylate carboxy-lyase | H+ + 5-Carboxy-2-oxohept-3-enedioate → CO2 + 2-Hydroxyhepta-2,4-dienedioate | cytosol | 4.1.1.68 | - | -
rxn02885 | 2-Hydroxyhepta-2,4-dienedioate → 2-Oxohept-3-enedioate | cytosol | 5.3.3.- | - | -
rxn03333: 3,4-Dihydroxyphenylethyleneglycol:NAD+ oxidoreductase | NADH + H+ + 3,4-Dihydroxymandelaldehyde → NAD + 3,4-Dihydroxyphenylethyleneglycol | cytosol | 1.1.1.1 | - | -